AGORA2 Methylobacterium mesophilicum SR1 6 6: Selenoamino acid metabolism
Organism: Methylobacterium mesophilicum SR1 6 6
3 reactions and 4 genes.
Reactions are grouped by the subsystem they have in other AGORA2 strains.

- Water + selenomethionine ⇌ 2-Oxobutanoate + Methaneselenol + Ammonium in the cytoplasm. Cystathionine Gamma-Lyase (EC 4.4.1.1), encoded by 908290.3.1966.peg. KEGG R04770.
- Water + Se-Adenosylselenohomocysteine → Adenosine + Selenohomocysteine in the cytoplasm. Se-Adenosylselenohomocysteine Hydrolase (EC 3.3.1.1), encoded by g.32388.CDS.5120 or g.32388.CDS.2765. MetaNetX MNXR4794.
- ATP + Water + Selenide → AMP + hydrogenphosphate + Selenophosphate in the cytoplasm. Selenophosphate Synthase (EC 2.7.9.3), encoded by g.32388.CDS.4004. MetaNetX MNXR84186.

Genes: 908290.3.1966.peg, g.32388.CDS.5120, g.32388.CDS.2765, g.32388.CDS.4004